# Cyanoamino acid metabolism - Achromobacter sp. B7
KEGG pathway achb00460
Organism: Achromobacter sp. B7 (Prokaryotes > Bacteria > Betaproteobacteria > Achromobacter)
Projected from a reference pathway through KEGG orthologs, so not all of it need apply to this organism.
Class: Metabolism > Metabolism of other amino acids

Reactions
- Formamide => Ammonia. Formamide + H2O <=> Formate + Ammonia (R00524, EC 3.5.1.49). Catalysed by formamidase: DVB37_17170.
- alpha-Aminopropiononitrile => Alanine. alpha-Aminopropiononitrile + 2 H2O <=> Alanine + Ammonia (R03542, EC 3.5.5.1). Catalysed by nitrilase: DVB37_05130.
- gamma-Amino-gamma-cyanobutanoate => Glutamate. gamma-Amino-gamma-cyanobutanoate + 2 H2O <=> Glutamate + Ammonia (R01887, EC 3.5.5.1). Catalysed by nitrilase: DVB37_05130.
- L-Asparagine => L-Aspartate. L-Asparagine + H2O <=> L-Aspartate + Ammonia (R00485, EC 3.5.1.1). Catalysed by L-asparaginase: DVB37_28105; L-asparaginase / beta-aspartyl-peptidase: DVB37_06245.
- 3-Cyano-L-alanine => gamma-Glutamyl-beta-cyanoalanine. 3-Cyano-L-alanine + L-Glutamate <=> gamma-Glutamyl-beta-cyanoalanine + H2O (R03970, EC 2.3.2.2). Catalysed by gamma-glutamyltranspeptidase / glutathione hydrolase: DVB37_03220, ggt (DVB37_04095), DVB37_05540, ggt (DVB37_10090), ggt (DVB37_19005), DVB37_21500.
- 3-Aminopropiononitrile => gamma-Glutamyl-beta-aminopropiononitrile. 3-Aminopropiononitrile + L-Glutamate <=> gamma-Glutamyl-beta-aminopropiononitrile + H2O (R03971, EC 2.3.2.2). Catalysed by gamma-glutamyltranspeptidase / glutathione hydrolase: DVB37_03220, ggt, DVB37_05540, DVB37_21500.
- Glycine <=> L-Serine. 5,10-Methylenetetrahydrofolate + Glycine + H2O <=> Tetrahydrofolate + L-Serine (R00945, EC 2.1.2.1). Catalysed by glycine hydroxymethyltransferase: DVB37_02840, DVB37_04620.
